A KEGG organism pathway
Organism: Desulfocapsa sulfexigens (Prokaryotes > Bacteria > Thermodesulfobacteriota > Desulfocapsa)
The steps and any description are KEGG's general ones. This genome's genes are matched to them by orthology.

[Genes]
- UWK_01697: exonuclease, DNA polymerase III, epsilon subunit family [K02342; EC 2.7.7.7]
- UWK_02522: DNA-directed DNA polymerase III PolC [K02337; EC 2.7.7.7]
- UWK_03336: DNA polymerase III, subunit gamma/tau [K02343; EC 2.7.7.7]
- UWK_01617: DNA polymerase III, delta prime subunit [K02341; EC 2.7.7.7]
- UWK_00485: DNA polymerase III, delta subunit [K02340; EC 2.7.7.7]
- UWK_01088: DNA polymerase III, beta subunit [K02338; EC 2.7.7.7]
- UWK_02800: primary replicative DNA helicase [K02314; EC 5.6.2.3]
- UWK_00048: replicative DNA helicase [K02314; EC 5.6.2.3]
- UWK_03596: DNA primase [K02316; EC 2.7.7.101]
- UWK_01628: DNA primase [K02316; EC 2.7.7.101]
- UWK_02825: single stranded DNA-binding protein [K03111]
- UWK_01133: ribonuclease HI [K03469; EC 3.1.26.4]
- UWK_03256: ribonuclease HI [K03469; EC 3.1.26.4]
- UWK_03359: ribonuclease HII [K03470; EC 3.1.26.4]
- UWK_01936: DNA polymerase I [K02335; EC 2.7.7.7]
- UWK_00424: DNA ligase, NAD-dependent [K01972; EC 6.5.1.2]

Name of this pathway: DNA replication - Desulfocapsa sulfexigens
KEGG pathway dsf03030
Class: Genetic Information Processing > Replication and repair
